# Two-component system - Macrococcoides canis
KEGG pathway mcak02020
Organism: Macrococcoides canis (Prokaryotes > Bacteria > Bacilli > Macrococcoides)
Projected from a reference pathway through KEGG orthologs, so not all of it need apply to this organism.
Class: Environmental Information Processing > Signal transduction

Two-component signal transduction systems enable bacteria to sense, respond, and adapt to changes in their environment or in their intracellular state. Each two-component system consists of a sensor protein-histidine kinase (HK) and a response regulator (RR). In the prototypical two-component pathway, the sensor HK phosphorylates its own conserved His residue in response to a signal(s) in the environment. Subsequently, the phosphoryl group of HK is transferred onto a specific Asp residue on the RR. The activated RR can then effect changes in cellular physiology, often by regulating gene expression. Two-component pathways thus often enable cells to sense and respond to stimuli by inducing changes in transcription.

## Interactions and regulation (reference wiring, genes placed by orthology)
- Key: -> activation, -| inhibition, => induced expression, =| repressed expression, --- binding, -+- dissociation, ..> indirect effect, -/- lost interaction, ... state change.
- Orthophosphate is linked to phoR (relation type not given)
- phoR -> phoP (phosphorylation)
- phoP => phoB
- Potassium cation -> kdpD
- kdpD -> kdpE (phosphorylation)
- kdpE => kdpA; kdpB; kdpC
- vraS -> vraR_2 (phosphorylation)
- Oxygen is linked to srrB (relation type not given)
- srrB -> srrA (phosphorylation)
- srrA => ctaA
- walK -> walR (phosphorylation)
- Oxygen is linked to nreB (relation type not given)
- nreB -> nreC (phosphorylation)
- nreC => narT; MCCS_02510 [nreA]; nreB; nreC; narG; narY; narX_1; narX_2
- Bacitracin is linked to the complex of bceB + yxdL (relation type not given)
- saeS -> saeR (phosphorylation)
- arlS -> arlR_1 (phosphorylation)
- kinD -> spo0A (phosphorylation)
- ypdA -> lytR_1 (phosphorylation)
- lytR_1 => lrgA; lrgB
- MCCS_21250 [agrC] -> agrA (phosphorylation)
- D-Glucose 6-phosphate is linked to the complex of MCCS_05210 [hptA] + MCCS_05220 [hptS] (relation type not given)
- MCCS_05220 [hptS] -> MCCS_05230 [hptR] (phosphorylation)
- MCCS_05230 [hptR] => uhpT
- bceB -> graS
- graS -> graR (phosphorylation)
- graR => yxdL; bceB

## Genes
- phoR (MCCS_17720): Alkaline phosphatase synthesis sensor protein PhoR [K07636; EC 2.7.13.3]
- phoP (MCCS_17730): Alkaline phosphatase synthesis transcriptional regulatory protein PhoP [K07658]
- phoB (MCCS_10180): Alkaline phosphatase 3 precursor [K01077; EC 3.1.3.1]
- pstS (MCCS_14840): Phosphate-binding protein PstS precursor [K02040]
- htrA (MCCS_18120): Serine protease Do-like HtrA [K04771; EC 3.4.21.107]
- MCCS_08620: Serine protease HtrA-like protein [K04771; EC 3.4.21.107]
- kdpD (MCCS_02580): Sensor protein KdpD [K07646; EC 2.7.13.3]
- kdpE (MCCS_02590): KDP operon transcriptional regulatory protein KdpE [K07667]
- kdpA (MCCS_02560): Potassium-transporting ATPase A chain [K01546]
- kdpB (MCCS_02550): Potassium-transporting ATPase B chain [K01547; EC 7.2.2.6]
- kdpC (MCCS_02540): Potassium-transporting ATPase C chain [K01548]
- srrB (MCCS_13270): Sensor protein SrrB [K07651; EC 2.7.13.3]
- srrA (MCCS_13280): Transcriptional regulatory protein SrrA [K07775]
- ctaA (MCCS_09570): Heme A synthase [K02259; EC 1.17.99.9]
- walK (MCCS_00270): Sensor protein kinase WalK [K07652; EC 2.7.13.3]
- walR (MCCS_00260): Transcriptional regulatory protein WalR [K07668]
- dnaA (MCCS_00010): Chromosomal replication initiator protein DnaA [K02313]
- saeS (MCCS_01340): Histidine protein kinase SaeS [K10681; EC 2.7.13.3]
- saeR (MCCS_01330): Response regulator SaeR [K10682]
- bceB (MCCS_04270): Bacitracin export permease protein BceB [K19084]
- yxdL (MCCS_04260): ABC transporter ATP-binding protein YxdL [K19083]
- graS (MCCS_04250): Sensor histidine kinase GraS [K19081; EC 2.7.13.3]
- graR (MCCS_04240): Response regulator protein GraR [K19082]
- dltA (MCCS_07740): D-alanine--poly(phosphoribitol) ligase subunit 1 [K03367; EC 6.1.1.13]
- patA_1 (MCCS_07750): Peptidoglycan O-acetyltransferase [K03739]
- dltC (MCCS_07760): D-alanine--poly(phosphoribitol) ligase subunit 2 [K14188; EC 6.1.1.13]
- MCCS_07770: hypothetical protein [K03740]
- mprF (MCCS_11900): Phosphatidylglycerol lysyltransferase [K14205; EC 2.3.2.3]
- vanY_1 (MCCS_00910): D-alanyl-D-alanine carboxypeptidase [K07260; EC 3.4.17.14]
- vanY_2 (MCCS_21000): D-alanyl-D-alanine carboxypeptidase [K07260; EC 3.4.17.14]
- vanYB (MCCS_21010): D-alanyl-D-alanine carboxypeptidase [K07260; EC 3.4.17.14]
- arlS (MCCS_12490): Signal transduction histidine-protein kinase ArlS [K18940; EC 2.7.13.3]
- arlR_1 (MCCS_12500): Response regulator ArlR [K18941]
- kapB (MCCS_07960): Kinase-associated lipoprotein B precursor [K06347]
- kinD (MCCS_08640): Sporulation kinase D [K13532; EC 2.7.13.3]
- spo0A (MCCS_13550): Stage 0 sporulation protein A [K07699]
- ypdA (MCCS_02160): Sensor histidine kinase YpdA [K07704; EC 2.7.13.3]
- lytR_1 (MCCS_02170): Sensory transduction protein LytR [K07705]
- lrgA (MCCS_02180): Antiholin-like protein LrgA [K05338]
- lrgB (MCCS_02190): Antiholin-like protein LrgB [K05339]
- agrB (MCCS_21230): Accessory gene regulator protein B [K07813]
- MCCS_21250: sensory histidine kinase DcuS [K07706; EC 2.7.13.3]
- agrA (MCCS_21260): Accessory gene regulator protein A [K07707]
- narG (MCCS_02470): Respiratory nitrate reductase 1 alpha chain [K00370; EC 1.7.5.1, 1.7.99.-]
- narY (MCCS_02480): Respiratory nitrate reductase 2 beta chain [K00371; EC 1.7.5.1, 1.7.99.-]
- narX_2 (MCCS_02500): Nitrate reductase-like protein NarX [K00374; EC 1.7.5.1, 1.7.99.-]
- narX_1 (MCCS_02490): Nitrate reductase-like protein NarX [K00373]
- uhpT (MCCS_05240): Hexose phosphate transport protein [K07784]
- des (MCCS_02710): Fatty acid desaturase [K10255; EC 1.14.19.23, 1.14.19.45]
- vraS (MCCS_20640): Sensor protein VraS [K07681; EC 2.7.13.3]
- vraR_2 (MCCS_20630): Response regulator protein VraR [K07694]
- MCCS_20650: hypothetical protein [K11622]
- nreB (MCCS_02520): Oxygen sensor histidine kinase NreB [K07683; EC 2.7.13.3]
- nreC (MCCS_02530): Oxygen regulatory protein NreC [K07696]
- MCCS_02510: hypothetical protein [K10851]
- narT (MCCS_02610): putative nitrate transporter NarT [K10850]
- glnA (MCCS_11400): Glutamine synthetase [K01915; EC 6.3.1.2]
- MCCS_05210: hypothetical protein [K25211]
- MCCS_05220: putative sensor-like histidine kinase [K25212; EC 2.7.13.3]
- MCCS_05230: putative response regulatory protein [K25213]
- ythA (MCCS_09240): Putative cytochrome bd menaquinol oxidase subunit I [K00425; EC 7.1.1.7]
- ythB (MCCS_09250): Putative cytochrome bd menaquinol oxidase subunit II [K00426; EC 7.1.1.7]
- mnaA (MCCS_22790): UDP-N-acetylglucosamine 2-epimerase [K01791; EC 5.1.3.14]
- wbpA_2 (MCCS_08960): UDP-N-acetyl-D-glucosamine 6-dehydrogenase [K02472; EC 1.1.1.336]
- wbpA_1 (MCCS_08760): UDP-N-acetyl-D-glucosamine 6-dehydrogenase [K02472; EC 1.1.1.336]
